Organism: Streptomyces caatingaensis. Proteins placed by automatic annotation (unreviewed entries).

Sub-pathway: (R)-pantoate from 3-methyl-2-oxobutanoate
Step 1 of 2: 3-methyl-2-oxobutanoate hydroxymethyltransferase (EC 2.1.2.11). Genes: panB (AC230_09395, A0A0K9XIG1)
  (6R)-5,10-methylene-5,6,7,8-tetrahydrofolate + 3-methyl-2-oxobutanoate + H2O = 2-dehydropantoate + (6S)-5,6,7,8-tetrahydrofolate [RHEA:11824]

Sub-pathway: beta-alanine from L-aspartate
Step 1 of 1: aspartate 1-decarboxylase (EC 4.1.1.11). Genes: panD (AC230_03720, A0A0K9XKW3)
  L-aspartate + H(+) = beta-alanine + CO2 [RHEA:19497]

Sub-pathway: (R)-pantothenate from (R)-pantoate and beta-alanine
Step 1 of 1: pantoate--beta-alanine ligase (AMP-forming) (EC 6.3.2.1). Genes: panC (AC230_12920, A0A0K9XF57)
  (R)-pantoate + beta-alanine + ATP = (R)-pantothenate + AMP + diphosphate + H(+) [RHEA:10912]

Pathway: (R)-pantothenate biosynthesis (cofactor biosynthesis) in Streptomyces caatingaensis.
